RNA processing > pre-mRNA splicing > spliceosome-associated non-snRNP MOS4-associated complex (MAC) > associated components > component CRN/MAC10
Secale cereale, MapMan bin assignment (PLAZA 5.0)

Identifier: 16.2.5.2.6
Parent bin: RNA processing > pre-mRNA splicing > spliceosome-associated non-snRNP MOS4-associated complex (MAC) > associated components

Genes assigned to this bin (5):
GWHGASIY040140, GWHGASIY026966, GWHGASIY026964, GWHGASIY040162, GWHGASIY040139
